Organism: Alishewanella agri BL06. Proteins placed by automatic annotation (unreviewed entries).

Sub-pathway: menaquinol from 1,4-dihydroxy-2-naphthoate
Step 2 of 2: demethylmenaquinone methyltransferase (EC 2.1.1.163); 2-methoxy-6-polyprenyl-1,4-benzoquinol methylase (EC 2.1.1.201). Genes: ubiE (AGRI_11617, I8U4R4)
  a 2-demethylmenaquinol + S-adenosyl-L-methionine = a menaquinol + S-adenosyl-L-homocysteine + H(+) [RHEA:42640]
  a 2-methoxy-6-(all-trans-polyprenyl)benzene-1,4-diol + S-adenosyl-L-methionine = a 5-methoxy-2-methyl-3-(all-trans-polyprenyl)benzene-1,4-diol + S-adenosyl-L-homocysteine + H(+) [RHEA:28286]

Not placed at a step:
Other members. Genes: AGRI_07815 (I9DSN1)

Pathway: menaquinone biosynthesis (quinol/quinone metabolism) in Alishewanella agri BL06.
